1686285.3 (emmamglass/ProbioticsAndWomensHealth): Lysine biosynthesis
Organism: Leucobacter massiliensis
10 reactions and 23 genes.
The model file names no subsystems; reactions are grouped by the subsystem or pathway that their identifiers have in BiGG, VMH, KEGG or MetaCyc, so a group may be only a fragment of its pathway.
Identifiers like slau:SLA_1436 are KEGG genes, often of other species, which seem to stand in for this genome's matching genes.

reaction | equation | compartment | EC | gene rule | PMID
Succinyl-Coa:2,3,4,5-Tetrahydropyridine-2,6-Dicarboxylate N-Succinyltransferase | Succinyl-CoA + tetrahydrodipicolinate + H2O ⇌ N-Succinyl-L-2-amino-6-oxopimelate + CoA | cytosol | 2.3.1.117 | slau:SLA_1436 or leu:Leucomu_05570 | -
N-Succinyl-L-2,6-Diaminoheptanedioate:2-Oxoglutarate Amino-Transferase | 2-Oxoglutarate + N-Succinyl-L-2,6-diaminopimelate ⇌ L-Glutamate + N-Succinyl-L-2-amino-6-oxopimelate | cytosol | 2.6.1.17 | ltr:EVS81_10495 | -
2-Aminoadipic Aminotransferase | L-2-Aminoadipate + 2-Oxoglutarate ⇌ 2-Oxoadipate + L-Glutamate | cytosol | 2.6.1.39 | tro:trd_0027 or kbs:EPA93_25850 or sti:Sthe_2225 or dai:Desaci_2415 | -
N-Succinyl-LL-2,6-diaminoheptanedioate amidohydrolase | N-Succinyl-L-2,6-diaminopimelate + H2O ⇌ LL-2,6-Diaminopimelate + Succinate | cytosol | 3.5.1.18 | hale:G3A49_06220 or htq:FRZ44_48060 or leu:Leucomu_05575 or vmo:VMUT_1335 or smn:SMA_1759 or ock:EXM22_13435 | -
DAPE | LL-2,6-Diaminopimelate ⇌ meso-2,6-Diaminopimelate | cytosol | 5.1.1.7 | ltr:EVS81_02705 | -
DAP-decarboxylase | meso-2,6-Diaminopimelate + H+ → L-Lysine + CO2 | cytosol | 4.1.1.20 | sast:CD934_15790 or ltr:EVS81_04455 or ltr:EVS81_10450 | -
Udp-N-Acetylmuramoyl-L-Alanyl-D-Glutamate:(L)-Meso-2,6-Diaminoheptanedioate Gamma-Ligase (Adp-Forming) | ATP + meso-2,6-Diaminopimelate + UDP-N-acetylmuramoyl-L-alanyl-D-glutamate → UDP-N-acetylmuramoyl-L-alanyl-D-gamma-glutamyl-meso-2-6-diaminopimelate + ADP + Phosphate + H+ | cytosol | 6.3.2.13 | ltr:EVS81_14685 | -
UDP-N-acetylmuramoyl-L-alanyl-D-glutamyl-meso-2,6-diaminopimeloyl-D-alanyl-D-alanine synthetase | Ala-Ala + UDP-N-acetylmuramoyl-L-alanyl-D-gamma-glutamyl-meso-2-6-diaminopimelate + ATP ⇌ UDP-N-acetylmuramoyl-L-alanyl-D-glutamyl-6-carboxy-L-lysyl-D-alanyl- D-alanine + ADP + Phosphate + H+ | cytosol | 6.3.2.10, 6.3.2.15 | hmo:HM1_1592 or ltr:EVS81_14690 or nda:Ndas_1793 or slac:SKTS_14590 | -
(S)-2,3,4,5-tetrahydropyridine-2,6-dicarboxylate:NAD(P)+ oxidoreductase | NAD + tetrahydrodipicolinate ⇌ Dihydrodipicolinate + NADH + H+ | cytosol | 1.3.1.26 | leu:Leucomu_05140 | -
(S)-2,3,4,5-tetrahydropyridine-2,6-dicarboxylate:NAD(P)+ oxidoreductase | NADP + tetrahydrodipicolinate ⇌ NADPH + H+ + Dihydrodipicolinate | cytosol | 1.3.1.26 | leu:Leucomu_05140 | -

Genes: sast:CD934_15790, ltr:EVS81_04455, ltr:EVS81_10450, slau:SLA_1436, leu:Leucomu_05570, hale:G3A49_06220, htq:FRZ44_48060, leu:Leucomu_05575, vmo:VMUT_1335, smn:SMA_1759, ock:EXM22_13435, hmo:HM1_1592, ltr:EVS81_14690, nda:Ndas_1793, slac:SKTS_14590, ltr:EVS81_14685, ltr:EVS81_02705, ltr:EVS81_10495, tro:trd_0027, kbs:EPA93_25850, sti:Sthe_2225, dai:Desaci_2415, leu:Leucomu_05140